Organism: Acidovorax kalamii. Proteins placed by automatic annotation (unreviewed entries).

Sub-pathway: L-valine from pyruvate
Step 1 of 4: acetolactate synthase (EC 2.2.1.6). Genes: ilvB (CBY09_15335, A0A235EJ64), CBY09_15340 (A0A235EKQ8)
  2 pyruvate + H(+) = (2S)-2-acetolactate + CO2 [RHEA:25249]
Step 2 of 4: ketol-acid reductoisomerase (NADP(+)) (EC 1.1.1.86); ketol-acid reductoisomerase [NAD(P)(+)] (EC 1.1.1.383). Genes: ilvC (CBY09_15345, A0A235EJ11)
  (2R)-2,3-dihydroxy-3-methylbutanoate + NADP(+) = (2S)-2-acetolactate + NADPH + H(+) [RHEA:22068]
  (2R,3R)-2,3-dihydroxy-3-methylpentanoate + NADP(+) = (S)-2-ethyl-2-hydroxy-3-oxobutanoate + NADPH + H(+) [RHEA:13493]
Step 3 of 4: dihydroxy-acid dehydratase (EC 4.2.1.9). Genes: ilvD (CBY09_06365, A0A235EQX8), ilvD (CBY09_06360, A0A235EQY2)
  (2R,3R)-2,3-dihydroxy-3-methylpentanoate = (S)-3-methyl-2-oxopentanoate + H2O [RHEA:27694]
  (2R)-2,3-dihydroxy-3-methylbutanoate = 3-methyl-2-oxobutanoate + H2O [RHEA:24809]
Step 4 of 4: branched-chain-amino-acid transaminase (EC 2.6.1.42). Genes: ilvE (CBY09_13585, A0A235ELR9)
  L-leucine + 2-oxoglutarate = 4-methyl-2-oxopentanoate + L-glutamate [RHEA:18321]
  L-isoleucine + 2-oxoglutarate = (S)-3-methyl-2-oxopentanoate + L-glutamate [RHEA:24801]
  L-valine + 2-oxoglutarate = 3-methyl-2-oxobutanoate + L-glutamate [RHEA:24813]

Pathway: L-valine biosynthesis (amino-acid biosynthesis) in Acidovorax kalamii.
